A KEGG organism pathway
Organism: Oxalobacter formigenes (Prokaryotes > Bacteria > Betaproteobacteria > Oxalobacter)
Genes are placed on KEGG's reference pathway by orthology. The organism may not use every step.

[Reaction sequence 1]
(1) GTP => Formamidopyrimidine nucleoside triphosphate. GTP + H2O <=> Formamidopyrimidine nucleoside triphosphate (R00428, EC 3.5.4.16). Catalysed by GTP cyclohydrolase IB: folE2 (BRW83_0277).
(2) Formamidopyrimidine nucleoside triphosphate => 2,5-Diaminopyrimidine nucleoside triphosphate. Formamidopyrimidine nucleoside triphosphate + H2O <=> 2,5-Diaminopyrimidine nucleoside triphosphate + Formate (R05046, EC 3.5.4.16). Catalysed by GTP cyclohydrolase IB: folE2.
(3) 2,5-Diaminopyrimidine nucleoside triphosphate <=> 2,5-Diamino-6-(5'-triphosphoryl-3',4'-trihydroxy-2'-oxopentyl)-amino-4-oxopyrimidine (R05048, EC 3.5.4.16). Catalysed by GTP cyclohydrolase IB: folE2.
(4) 2,5-Diamino-6-(5'-triphosphoryl-3',4'-trihydroxy-2'-oxopentyl)-amino-4-oxopyrimidine => 7,8-Dihydroneopterin 3'-triphosphate. 7,8-Dihydroneopterin 3'-triphosphate + H2O <=> 2,5-Diamino-6-(5'-triphosphoryl-3',4'-trihydroxy-2'-oxopentyl)-amino-4-oxopyrimidine (R04639, EC 3.5.4.16). Catalysed by GTP cyclohydrolase IB: folE2.
(5) 7,8-Dihydroneopterin 3'-triphosphate => 6-Carboxy-5,6,7,8-tetrahydropterin. 7,8-Dihydroneopterin 3'-triphosphate + H2O <=> 6-Carboxy-5,6,7,8-tetrahydropterin + Acetaldehyde + Triphosphate (R09959, EC 4.1.2.50). Catalysed by 6-pyruvoyltetrahydropterin/6-carboxytetrahydropterin synthase: queD (BRW83_1024).
(6) 6-Carboxy-5,6,7,8-tetrahydropterin => 7-Carboxy-7-carbaguanine. 6-Carboxy-5,6,7,8-tetrahydropterin <=> 7-Carboxy-7-carbaguanine + Ammonia (R10002, EC 4.3.99.3). Catalysed by 7-carboxy-7-deazaguanine synthase: queE (BRW83_1023).
(7) 7-Carboxy-7-carbaguanine => 7-Cyano-7-carbaguanine. 2 ATP + Ammonia + 7-Carboxy-7-carbaguanine <=> 2 AMP + 2 Diphosphate + 7-Cyano-7-carbaguanine (R09978, EC 6.3.4.20). Catalysed by 7-cyano-7-deazaguanine synthase: queC (BRW83_0381).
(8) 7-Cyano-7-carbaguanine => 7-Aminomethyl-7-carbaguanine. 7-Aminomethyl-7-carbaguanine + 2 NADP+ <=> 7-Cyano-7-carbaguanine + 2 NADPH + 2 H+ (R07605, EC 1.7.1.13). Catalysed by 7-cyano-7-deazaguanine reductase: queF (BRW83_0134).

[Reaction sequence 2]
(1) GTP => (8S)-3',8-Cyclo-7,8-dihydroguanosine 5'-triphosphate. GTP + S-Adenosyl-L-methionine + Reduced acceptor <=> (8S)-3',8-Cyclo-7,8-dihydroguanosine 5'-triphosphate + 5'-Deoxyadenosine + L-Methionine + Acceptor (R09394, EC 4.1.99.22). Catalysed by GTP 3',8-cyclase: moaA_2 (BRW83_1262).
(2) (8S)-3',8-Cyclo-7,8-dihydroguanosine 5'-triphosphate => Precursor Z. (8S)-3',8-Cyclo-7,8-dihydroguanosine 5'-triphosphate + H2O <=> Precursor Z + Diphosphate (R11372, EC 4.6.1.17). Catalysed by cyclic pyranopterin monophosphate synthase: moaC2 (BRW83_0865).
(3) Precursor Z => Molybdopterin. Precursor Z + 2 Thiocarboxy-[sulfur-carrier protein] <=> Molybdopterin + 2 Sulfur-carrier protein (R09395, EC 2.8.1.12). Catalysed by molybdopterin synthase catalytic subunit: moaE (BRW83_1031).
(4) Molybdopterin => Adenylated molybdopterin. ATP + Molybdopterin <=> Diphosphate + Adenylated molybdopterin (R09726, EC 2.7.7.75). Catalysed by molybdopterin adenylyltransferase: mog (BRW83_0114).
(5) Adenylated molybdopterin => Molybdoenzyme molybdenum cofactor. Adenylated molybdopterin + Molybdate <=> Molybdoenzyme molybdenum cofactor + AMP + H2O (R09735, EC 2.10.1.1). Catalysed by molybdopterin molybdotransferase: moeA_1 (BRW83_1014), moeA_2 (BRW83_1260).

[Reaction sequence 3 (genes listed for only part of it)]
(1) GTP => Formamidopyrimidine nucleoside triphosphate. Reaction R00428 (folE2), as in step 1 of reaction sequence 1.
(2) Formamidopyrimidine nucleoside triphosphate => 2,5-Diaminopyrimidine nucleoside triphosphate. Reaction R05046 (folE2), as in step 2 of reaction sequence 1.
(3) 2,5-Diaminopyrimidine nucleoside triphosphate => 2,5-Diamino-6-(5'-triphosphoryl-3',4'-trihydroxy-2'-oxopentyl)-amino-4-oxopyrimidine. Reaction R05048 (folE2), as in step 3 of reaction sequence 1.
(4) 2,5-Diamino-6-(5'-triphosphoryl-3',4'-trihydroxy-2'-oxopentyl)-amino-4-oxopyrimidine => 7,8-Dihydroneopterin 3'-triphosphate. Reaction R04639 (folE2), as in step 4 of reaction sequence 1.
(5) 7,8-Dihydroneopterin 3'-triphosphate => Dihydroneopterin phosphate. 7,8-Dihydroneopterin 3'-triphosphate + H2O <=> Dihydroneopterin phosphate + Diphosphate (R04638, EC 3.6.1.67). Catalysed by dihydroneopterin triphosphate diphosphatase: nudB (BRW83_0124).
(6) Dihydroneopterin phosphate => 7,8-Dihydroneopterin. Reaction R04621. No gene is listed for this step.
(7) 7,8-Dihydroneopterin => 6-(Hydroxymethyl)-7,8-dihydropterin. 7,8-Dihydroneopterin <=> Glycolaldehyde + 6-(Hydroxymethyl)-7,8-dihydropterin (R03504, EC 4.1.2.25). Catalysed by 7,8-dihydroneopterin aldolase/epimerase/oxygenase: folB (BRW83_0387).
(8) 6-(Hydroxymethyl)-7,8-dihydropterin => 6-Hydroxymethyl-7,8-dihydropterin diphosphate. ATP + 6-(Hydroxymethyl)-7,8-dihydropterin <=> AMP + 6-Hydroxymethyl-7,8-dihydropterin diphosphate (R03503, EC 2.7.6.3). Catalysed by 2-amino-4-hydroxy-6-hydroxymethyldihydropteridine diphosphokinase: folK (BRW83_0581).
(9) From the product of step 7: 6-(Hydroxymethyl)-7,8-dihydropterin => Dihydropteroate. 6-(Hydroxymethyl)-7,8-dihydropterin + 4-Aminobenzoate <=> Dihydropteroate + H2O (R03066, EC 2.5.1.15). Catalysed by dihydropteroate synthase: folP (BRW83_0972).
(10) From the product of step 8: 6-Hydroxymethyl-7,8-dihydropterin diphosphate => Dihydropteroate. 6-Hydroxymethyl-7,8-dihydropterin diphosphate + 4-Aminobenzoate <=> Diphosphate + Dihydropteroate (R03067, EC 2.5.1.15). Catalysed by dihydropteroate synthase: folP.
(11) Dihydropteroate => Dihydrofolate. ATP + Dihydropteroate + L-Glutamate <=> ADP + Orthophosphate + Dihydrofolate (R02237, EC 6.3.2.12, 6.3.2.17). Catalysed by dihydrofolate synthase / folylpolyglutamate synthase: folC (BRW83_0770).
(12) Dihydrofolate <=> Tetrahydrofolate. Reaction R00936 or R00939. No gene is listed for this step.

[Further reactions]
* GTP => 2,5-Diamino-6-(5-phospho-D-ribosylamino)pyrimidin-4(3H)-one. GTP + 4 H2O <=> Formate + 2,5-Diamino-6-(5-phospho-D-ribosylamino)pyrimidin-4(3H)-one + 2 Orthophosphate (R00425, EC 3.5.4.25). Catalysed by 3,4-dihydroxy 2-butanone 4-phosphate synthase / GTP cyclohydrolase II: ribBA (BRW83_0370).
* 7,8-Dihydroneopterin 3'-triphosphate => 6-Pyruvoyltetrahydropterin. 7,8-Dihydroneopterin 3'-triphosphate <=> 6-Pyruvoyltetrahydropterin + Triphosphate (R04286, EC 4.2.3.12). Catalysed by 6-pyruvoyltetrahydropterin/6-carboxytetrahydropterin synthase: queD.
* 7,8-Dihydroneopterin => 7,8-Dihydroxanthopterin. 7,8-Dihydroneopterin + Oxygen <=> 7,8-Dihydroxanthopterin + Formate + Glycolaldehyde (R11037, EC 1.13.11.81). Catalysed by 7,8-dihydroneopterin aldolase/epimerase/oxygenase: folB.
* 7,8-Dihydroneopterin <=> 7,8-Dihydromonapterin (R11073, EC 5.1.99.8). Catalysed by 7,8-dihydroneopterin aldolase/epimerase/oxygenase: folB.
* 4-(beta-D-Ribofuranosyl)aniline 5'-phosphate + 6-Hydroxymethyl-7,8-dihydropterin diphosphate => N-[(7,8-Dihydropterin-6-yl)methyl]-4-(beta-D-ribofuranosyl)aniline 5'-phosphate. 6-Hydroxymethyl-7,8-dihydropterin diphosphate + 4-(beta-D-Ribofuranosyl)aniline 5'-phosphate <=> N-[(7,8-Dihydropterin-6-yl)methyl]-4-(beta-D-ribofuranosyl)aniline 5'-phosphate + Diphosphate (R10339, EC 2.5.1.105). Catalysed by 7,8-dihydropterin-6-yl-methyl-4-(beta-D-ribofuranosyl)aminobenzene 5'-phosphate synthase: BRW83_1108, BRW83_1783, BRW83_1990.
* Tetrahydrofolate <=> THF-L-glutamate. ATP + Tetrahydrofolate + L-Glutamate <=> ADP + Orthophosphate + THF-L-glutamate (R00942, EC 6.3.2.17). Catalysed by dihydrofolate synthase / folylpolyglutamate synthase: folC.
* Molybdoenzyme molybdenum cofactor => Guanylyl molybdenum cofactor. Molybdoenzyme molybdenum cofactor + GTP <=> Guanylyl molybdenum cofactor + Diphosphate (R11581, EC 2.7.7.77). Catalysed by molybdenum cofactor guanylyltransferase: mobA (BRW83_1261).
* Chorismate => 4-Amino-4-deoxychorismate. Chorismate + L-Glutamine <=> 4-Amino-4-deoxychorismate + L-Glutamate (R01716, EC 2.6.1.85). Catalysed by para-aminobenzoate synthetase: pabB (BRW83_0109).
* THF-polyglutamate <=> THF-polyglutamate. ATP + THF-polyglutamate(n) + L-Glutamate <=> ADP + Orthophosphate + THF-polyglutamate(n+1) (R04241, EC 6.3.2.17). Catalysed by dihydrofolate synthase / folylpolyglutamate synthase: folC.

This pathway is Folate biosynthesis - Oxalobacter formigenes.
KEGG pathway ofo00790
Class: Metabolism > Metabolism of cofactors and vitamins

[Modules complete in this genome]
* Molybdenum cofactor biosynthesis, GTP => molybdenum cofactor (M00880)
* PreQ1 biosynthesis, GTP => 7-Aminomethyl-7-deazaguanine (M00988)
